# adenosine monophosphate-activated protein kinase (AMPK) signaling pathway

Organism: Canis lupus familiaris
Source: Rat Genome Database Pathway Ontology annotations
Evidence codes: ISO sequence orthology

AMPK senses changes in cellular energy as an ATP/AMP ratio. AMP binding allosterically activates AMPK; subsequent phosphorylation events lead to repression of energy consuming pathways. One target of AMPK is the mTOR signaling pathway. AMPK activates the inhibitory Tsc2 while inhibiting the mTorc1 complex.

Genes annotated directly (23):
- CAB39 (calcium binding protein 39): ISO PMID:14511394; ISO PMID:15509864
- CALM1 (calmodulin 1): ISO PMID:16054095
- CALM2 (calmodulin 2): ISO PMID:16054095
- CALM3 (calmodulin 3): ISO PMID:16054095
- CAMKK1 (calcium/calmodulin dependent protein kinase kinase 1): ISO PMID:16054095
- CAMKK2 (calcium/calmodulin dependent protein kinase kinase 2): ISO PMID:16054095
- CPT1A (carnitine palmitoyltransferase 1A): ISO PMID:30868489
- PPM1E (protein phosphatase, Mg2+/Mn2+ dependent 1E): ISO PMID:20801214
- PPM1F (protein phosphatase, Mg2+/Mn2+ dependent 1F): ISO PMID:20801214
- PPP1CA (protein phosphatase 1 catalytic subunit alpha): ISO PMID:21782450
- PPP1CB (protein phosphatase 1 catalytic subunit beta): ISO PMID:21782450
- PPP1R3D (protein phosphatase 1 regulatory subunit 3D): ISO PMID:21782450
- PPP2CA (protein phosphatase 2 catalytic subunit alpha): ISO PMID:21782450
- PRKAA1 (protein kinase AMP-activated catalytic subunit alpha 1): ISO PMID:12829246; ISO PMID:14511394
- PRKAA2 (protein kinase AMP-activated catalytic subunit alpha 2): ISO PMID:12829246; ISO PMID:14511394
- PRKAB1 (protein kinase AMP-activated non-catalytic subunit beta 1): ISO PMID:12829246
- PRKAB2 (protein kinase AMP-activated non-catalytic subunit beta 2): ISO PMID:12829246
- PRKAG1 (protein kinase AMP-activated non-catalytic subunit gamma 1): ISO PMID:12829246; ISO PMID:14511394
- PRKAG2 (protein kinase AMP-activated non-catalytic subunit gamma 2): ISO PMID:12829246
- PRKAG3 (protein kinase AMP-activated non-catalytic subunit gamma 3): ISO PMID:12829246
- STK11 (serine/threonine kinase 11): ISO PMID:14511394; ISO PMID:15509864
- STRADA (STE20 related adaptor alpha): ISO PMID:14511394; ISO PMID:15509864
- TSC1 (TSC complex subunit 1): ISO PMID:31787541

Identifier: PW:0000542
Parent terms: is a signaling pathway involving second messengers; part of energy homeostasis pathway
